Organism: Pseudomonas mosselii. Proteins placed by automatic annotation (unreviewed entries).

Sub-pathway: L-cysteine from L-serine
Step 2 of 2: cysteine synthase (EC 2.5.1.47). Genes: cysM (FEM01_11970, A0A5R8Z7P0), cysK (FEM01_05825, A0A5R8ZDS9)
  O-acetyl-L-serine + hydrogen sulfide = L-cysteine + acetate [RHEA:14829]

Pathway: L-cysteine biosynthesis (amino-acid biosynthesis) in Pseudomonas mosselii.
